One subsystem of Photobacterium_phosphoreum_MAG_02__testmultiplegenomes_RAST_fbamodel_SEED_model (TheMEMOLab/SalmonMicrobialGenomeAtlas_SMGA), a genome-scale metabolic model of Photobacterium phosphoreum: 17 reactions and 17 genes.
The model file names no subsystems; reactions are grouped by the subsystem or pathway that their identifiers have in BiGG, VMH, KEGG or MetaCyc, so a group may be only a fragment of its pathway.

reaction | equation | compartment | EC | gene rule | PMID
L-Tyrosine:2-oxoglutarate aminotransferase | 2-Oxoglutarate + L-Tyrosine ⇌ L-Glutamate + p-hydroxyphenylpyruvate | cytosol_0 | 2.6.1.1, 2.6.1.5, 2.6.1.57 | (Photobacterium_phosphoreum_MAG_02__testmultiplegenomes.RAST.CDS.849 or Photobacterium_phosphoreum_MAG_02__testmultiplegenomes.RAST.CDS.4468) or Photobacterium_phosphoreum_MAG_02__testmultiplegenomes.RAST.CDS.1535 | -
chorismate pyruvate-lyase (4-hydroxybenzoate-forming) | Chorismate → Pyruvate + 4-Hydroxybenzoate | cytosol_0 | 4.1.3.40 | Photobacterium_phosphoreum_MAG_02__testmultiplegenomes.RAST.CDS.702 | -
solanesyl-diphosphate:4-hydroxybenzoate nonaprenyltransferase | 4-Hydroxybenzoate + Solanesyl diphosphate → PPi + H+ + Nonaprenyl-4-hydroxybenzoate | cytosol_0 | 2.5.1.39 | Photobacterium_phosphoreum_MAG_02__testmultiplegenomes.RAST.CDS.703 | -
all trans octaprenyl diphosphate 4 hydroxybenzoate 3 octaprenyltransferase | 4-Hydroxybenzoate + Farnesylfarnesylgeraniol → PPi + H+ + 3-Octaprenyl-4-hydroxybenzoate | cytosol_0 | 2.5.1.-, 2.5.1.39 | Photobacterium_phosphoreum_MAG_02__testmultiplegenomes.RAST.CDS.703 | -
3 octaprenyl 4 hydroxybenzoate carboxy lyase | H+ + 3-Octaprenyl-4-hydroxybenzoate → CO2 + 2-Octaprenylphenol | cytosol_0 | 4.1.1.- | Photobacterium_phosphoreum_MAG_02__testmultiplegenomes.RAST.CDS.2202 | -
rxn03394 | NADPH + O2 + H+ + 2-Octaprenylphenol → H2O + NADP + 2-Octaprenyl-6-hydroxyphenol | cytosol_0 | 1.14.13.- | Photobacterium_phosphoreum_MAG_02__testmultiplegenomes.RAST.CDS.1193 | -
S adenosyl L methionine 3 all trans octaprenylbenzene 1 2 diol 2 O methyltransferase | S-Adenosyl-L-methionine + 2-Octaprenyl-6-hydroxyphenol ⇌ S-Adenosyl-homocysteine + H+ + 2-Octaprenyl-6-methoxyphenol | cytosol_0 | 2.1.1.222 | Photobacterium_phosphoreum_MAG_02__testmultiplegenomes.RAST.CDS.471 or Photobacterium_phosphoreum_MAG_02__testmultiplegenomes.RAST.CDS.471 | -
3-demethylubiquinone-9 3-o-methyltransferase | S-Adenosyl-L-methionine + 2-Octaprenyl-3-methyl-5-hydroxy-6-methoxy-1,4-benzoquinone ⇌ S-Adenosyl-homocysteine + H+ + Ubiquinone-8 | cytosol_0 | 2.1.1.64 | Photobacterium_phosphoreum_MAG_02__testmultiplegenomes.RAST.CDS.471 or Photobacterium_phosphoreum_MAG_02__testmultiplegenomes.RAST.CDS.471 | -
rxn03396 | NADPH + O2 + 2-Octaprenyl-6-methoxyphenol → H2O + NADP + H+ + 2-Octaprenyl-6-methoxy-1,4-benzoquinone | cytosol_0 | 1.14.13.- | Photobacterium_phosphoreum_MAG_02__testmultiplegenomes.RAST.CDS.1192 | -
rxn03397_c0 | S-Adenosyl-L-methionine + 2-Octaprenyl-6-methoxy-1,4-benzoquinone → S-Adenosyl-homocysteine + H+ + 2-Octaprenyl-3-methyl-6-methoxy-1,4-benzoquinone | cytosol_0 | 2.1.1.201 | Photobacterium_phosphoreum_MAG_02__testmultiplegenomes.RAST.CDS.2893 | -
2 Octaprenyl 3 methyl 6 methoxy 1 4 benzoquinone NADPH2 oxygen oxidoreductase | NADPH + O2 + H+ + 2-Octaprenyl-3-methyl-6-methoxy-1,4-benzoquinone → H2O + NADP + 2-Octaprenyl-3-methyl-5-hydroxy-6-methoxy-1,4-benzoquinone | cytosol_0 | 1.14.13.- | Photobacterium_phosphoreum_MAG_02__testmultiplegenomes.RAST.CDS.1877 | -
Chorismate hydroxymutase | Chorismate ⇌ Isochorismate | cytosol_0 | 5.4.4.2, 5.4.99.6 | Photobacterium_phosphoreum_MAG_02__testmultiplegenomes.RAST.CDS.1779 or Photobacterium_phosphoreum_MAG_02__testmultiplegenomes.RAST.CDS.1779 | -
2 succinyl 5 enolpyruvyl 6 hydroxy 3 cyclohexene 1 carboxylate synthase | 2-Oxoglutarate + H+ + Isochorismate → CO2 + 2-Succinyl-5-enolpyruvyl-6-hydroxy-3-cyclohexene-1-carboxylate | cytosol_0 | 2.2.1.9 | Photobacterium_phosphoreum_MAG_02__testmultiplegenomes.RAST.CDS.1778 | -
2-succinyl-6-hydroxy-2,4-cyclohexadiene-1-carboxylate synthase | 2-Succinyl-5-enolpyruvyl-6-hydroxy-3-cyclohexene-1-carboxylate → Pyruvate + SHCHC | cytosol_0 | 4.2.99.20 | Photobacterium_phosphoreum_MAG_02__testmultiplegenomes.RAST.CDS.1777 | -
1R 6R 6 hydroxy 2 succinylcyclohexa 2 4 diene 1 carboxylate hydrolyase 2 succinylbenzoate forming | SHCHC → H2O + Succinylbenzoate | cytosol_0 | 4.2.1.113 | Photobacterium_phosphoreum_MAG_02__testmultiplegenomes.RAST.CDS.1776 | -
O-Succinylbenzoate:CoA ligase (AMP-forming) | ATP + CoA + Succinylbenzoate → PPi + AMP + H+ + Succinylbenzoyl-CoA | cytosol_0 | 6.2.1.26 | Photobacterium_phosphoreum_MAG_02__testmultiplegenomes.RAST.CDS.1775 | -
4 2 carboxyphenyl 4 oxobutanoyl CoA dehydratase cyclizing | H+ + Succinylbenzoyl-CoA → H2O + 1,4-Dihydroxy-2-naphthoyl-CoA | cytosol_0 | 4.1.3.36 | Photobacterium_phosphoreum_MAG_02__testmultiplegenomes.RAST.CDS.2610 | -

Genes: Photobacterium_phosphoreum_MAG_02__testmultiplegenomes.RAST.CDS.471, Photobacterium_phosphoreum_MAG_02__testmultiplegenomes.RAST.CDS.703, Photobacterium_phosphoreum_MAG_02__testmultiplegenomes.RAST.CDS.2893, Photobacterium_phosphoreum_MAG_02__testmultiplegenomes.RAST.CDS.1777, Photobacterium_phosphoreum_MAG_02__testmultiplegenomes.RAST.CDS.849, Photobacterium_phosphoreum_MAG_02__testmultiplegenomes.RAST.CDS.4468, Photobacterium_phosphoreum_MAG_02__testmultiplegenomes.RAST.CDS.1535, Photobacterium_phosphoreum_MAG_02__testmultiplegenomes.RAST.CDS.702, Photobacterium_phosphoreum_MAG_02__testmultiplegenomes.RAST.CDS.1877, Photobacterium_phosphoreum_MAG_02__testmultiplegenomes.RAST.CDS.2202, Photobacterium_phosphoreum_MAG_02__testmultiplegenomes.RAST.CDS.1778, Photobacterium_phosphoreum_MAG_02__testmultiplegenomes.RAST.CDS.2610, Photobacterium_phosphoreum_MAG_02__testmultiplegenomes.RAST.CDS.1193, Photobacterium_phosphoreum_MAG_02__testmultiplegenomes.RAST.CDS.1775, Photobacterium_phosphoreum_MAG_02__testmultiplegenomes.RAST.CDS.1779, Photobacterium_phosphoreum_MAG_02__testmultiplegenomes.RAST.CDS.1776, Photobacterium_phosphoreum_MAG_02__testmultiplegenomes.RAST.CDS.1192

Subsystem: Ubiquinone and other terpenoid-quinone biosynthesis